Organism: Paraburkholderia tuberum. Proteins placed by automatic annotation (unreviewed entries).

Sub-pathway: protein N(6)-(lipoyl)lysine from octanoyl-[acyl-carrier-protein]
Step 1 of 2: lipoyl(octanoyl) transferase (EC 2.3.1.181). Genes: lipB (SAMN05445850_1879, A0A1H1E3F2)
  octanoyl-[ACP] + L-lysyl-[protein] = N(6)-octanoyl-L-lysyl-[protein] + holo-[ACP] + H(+) [RHEA:17665]
Step 2 of 2: lipoyl synthase (EC 2.8.1.8). Genes: lipA (SAMN05445850_1880, A0A1H1E3J6), lipA (SAMN05445850_7232, A0A1H1KD69)
  [[Fe-S] cluster scaffold protein carrying a second [4Fe-4S](2+) cluster] + N(6)-octanoyl-L-lysyl-[protein] + 2 oxidized [2Fe-2S]-[ferredoxin] + 2 S-adenosyl-L-methionine + 4 H(+) = [[Fe-S] cluster scaffold protein] + N(6)-[(R)-dihydrolipoyl]-L-lysyl-[protein] + 4 Fe(3+) + 2 hydrogen sulfide + 2 5'-deoxyadenosine + 2 L-methionine + 2 reduced [2Fe-2S]-[ferredoxin] [RHEA:16585]

Pathway: protein lipoylation via endogenous pathway (protein modification) in Paraburkholderia tuberum.
